One subsystem of AGORA2 Lactobacillus zeae DSM 20178 KCTC 3804, a genome-scale metabolic model of Lactobacillus zeae DSM 20178 KCTC 3804, version 2.01: 8 reactions and 5 genes.
Reactions are grouped by the subsystem they have in other AGORA2 strains.

- ATP + NAD+ -> ADP + H+ + NADP+ in the cytoplasm. NAD Kinase (EC 2.7.1.23), encoded by FD51_RS10375.
- dTTP + NAD+ -> dTDP + H+ + NADP+ in the cytoplasm. NAD kinase (dTTP) (EC 2.7.1.23), encoded by FD51_RS10375.
- phosphate + N-Ribosylnicotinamide <-> H+ + Nicotinamide + alpha-D-Ribose 1-phosphate in the cytoplasm. Purine-Nucleoside Phosphorylase (EC 2.4.2.-, 2.4.2.1), encoded by FD51_RS07045.
- H+ + Nicotinate + alpha-D-Ribose 1-phosphate <-> Nicotinate D-ribonucleoside + phosphate in the cytoplasm. nucleotide phosphatase (EC 2.4.2.1), encoded by FD51_RS07045.
- ATP + Deamino-NAD+ + Ammonium -> AMP + H+ + NAD+ + Diphosphate in the cytoplasm. NAD synthase (nh3) (EC 6.3.1.5, 6.3.5.1), encoded by FD51_RS07860.
- H+ + Nicotinate + 5-Phospho-alpha-D-ribose 1-diphosphate -> Nicotinate D-ribonucleotide + Diphosphate in the cytoplasm. NAPRTase (EC 2.4.2.11), encoded by FD51_RS07875.
- ATP + H+ + Nicotinate D-ribonucleotide -> Deamino-NAD+ + Diphosphate in the cytoplasm. Nicotinate-Nucleotide Adenylyltransferase (EC 2.7.7.1, 2.7.7.18), encoded by FD51_RS00220.
- 5,6-Dimethylbenzimidazole + Nicotinate D-ribonucleotide -> N1-(5-Phospho-alpha-D-ribosyl)-5,6-dimethylbenzimidazole + H+ + Nicotinate in the cytoplasm. Nicotinate-nucleotide dimethylbenzimidazole phosphoribosyltransferase (EC 2.4.2.21), no gene assigned.

Subsystem: NAD metabolism